MapMan bin: External stimuli response > virus
Species: Triticum aestivum
Database: MapMan bin assignment (PLAZA 5.0)
Identifier: 26.11
Parent bin: External stimuli response
Child terms with annotated genes: External stimuli response > virus > virus movement (14); External stimuli response > virus > tobamovirus multiplication (21); External stimuli response > virus > virus infection (12)

External stimuli response > virus > virus movement (14):
- LOC123105914 (plasmodesmata-located protein 2)
- LOC123169753 (plasmodesmata-located protein 6)
- LOC123144951 (plasmodesmata-located protein 8)
- LOC123139423 (plasmodesmata-located protein 6-like)
- LOC123152500 (plasmodesmata-located protein 6)
- LOC123130937 (plasmodesmata-located protein 6)
- LOC123098978 (plasmodesmata-located protein 2)
- LOC123046147 (plasmodesmata-located protein 8)
- LOC123189921 (plasmodesmata-located protein 8)
- LOC123127857 (plasmodesmata-located protein 8)
- LOC123093736 (plasmodesmata-located protein 3)
- LOC123161780 (plasmodesmata-located protein 6)
- LOC123141773 (plasmodesmata-located protein 6)
- LOC123137787 (plasmodesmata-located protein 8)

External stimuli response > virus > tobamovirus multiplication (21):
- LOC123052984 (tobamovirus multiplication protein 1)
- TraesCS1A03G0536900
- LOC543044 (ADP-ribosylation factor-like protein 8c)
- LOC123145110 (tobamovirus multiplication protein 3)
- LOC123128016 (tobamovirus multiplication protein 3)
- LOC123127947 (tobamovirus multiplication protein 2B)
- LOC123137796 (tobamovirus multiplication protein 3)
- LOC123051918 (tobamovirus multiplication protein 2B)
- LOC123180855 (tobamovirus multiplication protein 2A)
- LOC123188795 (tobamovirus multiplication protein 1)
- LOC123181533 (tobamovirus multiplication protein 3)
- LOC123138149 (ADP-ribosylation factor-like protein 8c)
- LOC123117022 (tobamovirus multiplication protein 2A)
- LOC123127113 (tobamovirus multiplication protein 3)
- LOC123043793 (tobamovirus multiplication protein 2A)
- LOC123128296 (ADP-ribosylation factor-like protein 8c)
- LOC123098374 (ADP-ribosylation factor-like protein 8a)
- LOC123181628 (tobamovirus multiplication protein 2B)
- LOC123084973 (ADP-ribosylation factor-like protein 8a)
- LOC123093098 (ADP-ribosylation factor-like protein 8a)
- LOC123045155 (tobamovirus multiplication protein 1)

External stimuli response > virus > virus infection (12):
- LOC123052887 (protein ESSENTIAL FOR POTEXVIRUS ACCUMULATION 1)
- LOC123188778 (protein ESSENTIAL FOR POTEXVIRUS ACCUMULATION 1)
- LOC123044982 (protein ESSENTIAL FOR POTEXVIRUS ACCUMULATION 1)
- LOC123146310 (protein BTR1)
- LOC123149954 (protein BTR1)
- LOC123129069 (protein BTR1)
- LOC123047165 (protein BTR1)
- LOC123130147 (protein BTR1)
- LOC123135736 (protein BTR1)
- TraesCS7B03G1341800
- LOC123139951 (protein BTR1)
- LOC123140943 (protein BTR1)
